MapMan bin: Cell cycle organisation > organelle division > plastid division > peptidoglycan system > UDP-N-acetylmuramic acid pentapeptide formation > enzyme MurE
Species: Erigeron canadensis
Database: MapMan bin assignment (PLAZA 5.0)
Identifier: 13.6.1.8.2.3
Parent bin: Cell cycle organisation > organelle division > plastid division > peptidoglycan system > UDP-N-acetylmuramic acid pentapeptide formation

Genes assigned to this bin (1):
- ECA246G2370
